MapMan bin: External stimuli response > symbiont > symbiosis signalling pathway > CCaMK-IPD3 kinase complex
Species: Carpinus fangiana
Database: MapMan bin assignment (PLAZA 5.0)
Identifier: 26.10.1.5
Parent bin: External stimuli response > symbiont > symbiosis signalling pathway
Child terms with annotated genes: External stimuli response > symbiont > symbiosis signalling pathway > CCaMK-IPD3 kinase complex > component CCaMK (1); External stimuli response > symbiont > symbiosis signalling pathway > CCaMK-IPD3 kinase complex > component IPD3/CYCLOPS (1)

External stimuli response > symbiont > symbiosis signalling pathway > CCaMK-IPD3 kinase complex > component CCaMK (1):
- Cfa010436

External stimuli response > symbiont > symbiosis signalling pathway > CCaMK-IPD3 kinase complex > component IPD3/CYCLOPS (1):
- Cfa012591
